# Mismatch repair - Flavobacterium capsici
KEGG pathway fcj03430
Organism: Flavobacterium capsici (Prokaryotes > Bacteria > Bacteroidota > Flavobacterium)
The steps and any description are KEGG's general ones. This genome's genes are matched to them by orthology.
Only part of this genome's gene assignments is listed here.
Class: Genetic Information Processing > Replication and repair

## Genes
  ligA (RN605_03180): (GenBank) NAD-dependent DNA ligase LigA [K01972; EC 6.5.1.2]
  dnaE (RN605_11525): (GenBank) DNA polymerase III subunit alpha [K02337; EC 2.7.7.7]
  dnaN (RN605_00325): (GenBank) DNA polymerase III subunit beta [K02338; EC 2.7.7.7]
  holA (RN605_03750): (GenBank) DNA polymerase III subunit delta [K02340; EC 2.7.7.7]
  RN605_10045: DNA polymerase III subunit delta' [K02341; EC 2.7.7.7]
  RN605_02295: 3'-5' exonuclease [K02342; EC 2.7.7.7]
  RN605_03065: exonuclease domain-containing protein [K02342; EC 2.7.7.7]
  RN605_06360: 3'-5' exonuclease [K02342; EC 2.7.7.7]
  dnaX (RN605_03640): (GenBank) DNA polymerase III subunit gamma\/tau [K02343; EC 2.7.7.7]
  ssb (RN605_08870): single-strand DNA-binding protein [K03111]
  ssb (RN605_10695): single-strand DNA-binding protein [K03111]
  mutS (RN605_08280): DNA mismatch repair protein MutS [K03555]
  mutL (RN605_05920): DNA mismatch repair protein MutL [K03572]
  RN605_03775: 3'-5' exonuclease [K03657; EC 5.6.2.4]
  recJ (RN605_09030): single-stranded-DNA-specific exonuclease [K07462; EC 3.1.-.-]
